A KEGG organism pathway
Organism: Staphylococcus devriesei (Prokaryotes > Bacteria > Bacilli > Staphylococcus)
The steps and any description are KEGG's general ones. This genome's genes are matched to them by orthology.

## Reactions
L-Asparagine => L-Aspartate. L-Asparagine + H2O <=> L-Aspartate + Ammonia (R00485, EC 3.5.1.1). Catalysed by L-asparaginase: Q2T90_00680.
3-Cyano-L-alanine => gamma-Glutamyl-beta-cyanoalanine. 3-Cyano-L-alanine + L-Glutamate <=> gamma-Glutamyl-beta-cyanoalanine + H2O (R03970, EC 2.3.2.2). Catalysed by gamma-glutamyltranspeptidase / glutathione hydrolase: Q2T90_05085.
3-Aminopropiononitrile => gamma-Glutamyl-beta-aminopropiononitrile. 3-Aminopropiononitrile + L-Glutamate <=> gamma-Glutamyl-beta-aminopropiononitrile + H2O (R03971, EC 2.3.2.2). Catalysed by gamma-glutamyltranspeptidase / glutathione hydrolase: Q2T90_05085.
Glycine <=> L-Serine. 5,10-Methylenetetrahydrofolate + Glycine + H2O <=> Tetrahydrofolate + L-Serine (R00945, EC 2.1.2.1). Catalysed by glycine hydroxymethyltransferase: glyA (Q2T90_03290).

Name of this pathway: Cyanoamino acid metabolism - Staphylococcus devriesei
KEGG pathway sdev00460
Class: Metabolism > Metabolism of other amino acids
